Riboflavin/FAD biosynthesis in Chlorobaculum tepidum TLS

Genome GCF_000006985.1 (Chlorobiota); 7 of 12 orthologous groups present.

- ribA, GTP cyclohydrolase II (COG0807; EC 3.5.4.25): AYT24_RS07195 (WP_164927057.1, 426 aa)
  GTP + 4 H2O = 2,5-diamino-6-hydroxy-4-(5-phosphoribosylamino)-pyrimidine + formate + 2 phosphate + 3 H(+)
- RibD1, Diaminohydroxyphosphoribosylaminopyrimidine deaminase (COG0117; EC 3.5.4.26): AYT24_RS03495 (WP_010932429.1, 373 aa)
  2,5-diamino-6-hydroxy-4-(5-phosphoribosylamino)-pyrimidine + H2O + H(+) = 5-amino-6-(5-phospho-D-ribosylamino)uracil + NH4(+)
- RibD2, 5-amino-6-(5-phosphoribosylamino)uracil reductase (COG1985; EC 1.1.1.193): AYT24_RS03495 (WP_010932429.1, 373 aa)
  5-amino-6-(5-phospho-D-ribitylamino)uracil + NADP(+) = 5-amino-6-(5-phospho-D-ribosylamino)uracil + NADPH + H(+)
- RibB, 3,4-dihydroxy-2-butanone 4-phosphate synthase (COG0108; EC 4.1.99.12): AYT24_RS07195 (WP_164927057.1, 426 aa)
  D-ribulose 5-phosphate = (2S)-2-hydroxy-3-oxobutyl phosphate + formate + H(+)
- RibE, 6,7-dimethyl-8-ribityllumazine synthase (COG0054; EC 2.5.1.78): AYT24_RS09200 (WP_010933692.1, 155 aa)
  (2S)-2-hydroxy-3-oxobutyl phosphate + 5-amino-6-(D-ribitylamino)uracil = 6,7-dimethyl-8-(1-D-ribityl)lumazine + phosphate + 2 H2O + H(+)
- RibC, Riboflavin synthase (COG0307; EC 2.5.1.9): AYT24_RS03530 (WP_010932438.1, 219 aa)
  2 6,7-dimethyl-8-(1-D-ribityl)lumazine + H(+) = 5-amino-6-(D-ribitylamino)uracil + riboflavin
- RibF1, FAD synthase (COG0196; EC 2.7.7.2): AYT24_RS01205 (WP_010931936.1, 321 aa)
  FMN + ATP + H(+) = FAD + diphosphate
Not found in this genome: gch3 (COG2429), ArfB (COG1402), RibCA (COG1731), RifK (COG1339), RibL (COG0615)
